Phytoene biosynthesis in Fusarium phyllophilum

Class: Carotenoid biosynthesis. Proteins placed by automatic annotation (unreviewed entries).

Sub-pathway: all-trans-phytoene from geranylgeranyl diphosphate
Step 1 of 1: 15-cis-phytoene synthase (EC 2.5.1.32); lycopene beta-cyclase (EC 5.5.1.19). Genes: FPHYL_8021 (A0A8H5JLK4)
  2 (2E,6E,10E)-geranylgeranyl diphosphate = 15-cis-phytoene + 2 diphosphate [RHEA:34475]
  gamma-carotene = all-trans-beta-carotene [RHEA:32239]
  all-trans-lycopene = gamma-carotene [RHEA:32219]
